Organism: Coprococcus hominis (ex Arizal et al. 2022). Proteins placed by automatic annotation (unreviewed entries).

Sub-pathway: (S)-tetrahydrodipicolinate from L-aspartate
Step 1 of 4: aspartate kinase (EC 2.7.2.4). Genes: H9Q76_10320 (A0A7G9FKP1)
  L-aspartate + ATP = 4-phospho-L-aspartate + ADP [RHEA:23776]
Step 3 of 4: 4-hydroxy-tetrahydrodipicolinate synthase (EC 4.3.3.7). Genes: dapA (H9Q76_04250, A0A7G9FPL8)
  L-aspartate 4-semialdehyde + pyruvate = (2S,4S)-4-hydroxy-2,3,4,5-tetrahydrodipicolinate + H2O + H(+) [RHEA:34171]
Step 4 of 4: 4-hydroxy-tetrahydrodipicolinate reductase (EC 1.17.1.8). Genes: dapB (H9Q76_04255, A0A7G9FPL9)
  (S)-2,3,4,5-tetrahydrodipicolinate + NAD(+) + H2O = (2S,4S)-4-hydroxy-2,3,4,5-tetrahydrodipicolinate + NADH + H(+) [RHEA:35323]
  (S)-2,3,4,5-tetrahydrodipicolinate + NADP(+) + H2O = (2S,4S)-4-hydroxy-2,3,4,5-tetrahydrodipicolinate + NADPH + H(+) [RHEA:35331]

Sub-pathway: DL-2,6-diaminopimelate from (S)-tetrahydrodipicolinate
Step 1 of 1: diaminopimelate dehydrogenase (EC 1.4.1.16). Genes: H9Q76_09190 (A0A7G9FK36)
  meso-2,6-diaminopimelate + NADP(+) + H2O = (S)-2-amino-6-oxoheptanedioate + NH4(+) + NADPH + H(+) [RHEA:13561]

Sub-pathway: LL-2,6-diaminopimelate from (S)-tetrahydrodipicolinate (aminotransferase route)
Step 1 of 1: LL-diaminopimelate aminotransferase (EC 2.6.1.83). Genes: dapL (H9Q76_04085, A0A7G9FPI9)
  (2S,6S)-2,6-diaminopimelate + 2-oxoglutarate = (S)-2,3,4,5-tetrahydrodipicolinate + L-glutamate + H2O + H(+) [RHEA:23988]

Sub-pathway: DL-2,6-diaminopimelate from LL-2,6-diaminopimelate
Step 1 of 1: diaminopimelate epimerase (EC 5.1.1.7). Genes: dapF (H9Q76_04080, A0A7G9FPI8)
  (2S,6S)-2,6-diaminopimelate = meso-2,6-diaminopimelate [RHEA:15393]

Pathway: L-lysine biosynthesis via DAP pathway (amino-acid biosynthesis) in Coprococcus hominis (ex Arizal et al. 2022).
